Organism: Gossypium hirsutum
Source: MapMan bin assignment (PLAZA 5.0)

Kinase component beta-AURORA (2):
Gohir.A08G128200, Gohir.D08G149500

Component INCENP/WYRD (4):
Gohir.A13G132500, Gohir.D01G061900, Gohir.D13G135900, Gohir.A01G091700

Component BORR (3):
Gohir.1Z049552, Gohir.A11G053300, Gohir.D11G056800

MapMan bin: Cell cycle organisation > mitosis and meiosis > chromosome segregation > centromere assembly and maintenance > chromosome passenger complex (CPC)
Identifier: 13.3.2.2.1
Parent bin: Cell cycle organisation > mitosis and meiosis > chromosome segregation > centromere assembly and maintenance
Child terms with annotated genes: Cell cycle organisation > mitosis and meiosis > chromosome segregation > centromere assembly and maintenance > chromosome passenger complex (CPC) > kinase component beta-AURORA (2); Cell cycle organisation > mitosis and meiosis > chromosome segregation > centromere assembly and maintenance > chromosome passenger complex (CPC) > component INCENP/WYRD (4); Cell cycle organisation > mitosis and meiosis > chromosome segregation > centromere assembly and maintenance > chromosome passenger complex (CPC) > component BORR (3)
